MapMan bin: Vesicle trafficking > endocytic trafficking > ESCRT-mediated sorting > ESCRT-III complex > associated component VPS46/CHMP1
Species: Oryza sativa ssp. indica
Database: MapMan bin assignment (PLAZA 5.0)
Identifier: 22.4.1.3.5
Parent bin: Vesicle trafficking > endocytic trafficking > ESCRT-mediated sorting > ESCRT-III complex

Genes assigned to this bin (1):
- OsR498G0613046700.01
